Organism: Yersinia enterocolitica sub enterocolitica 8081, genome GCF_000009345.1 (Gammaproteobacteria); 7 of 7 orthologous groups of one pathway present.

- SsuD, Pyrimidine monooxygenase RutA (COG2141; EC 1.14.99.46): YE_RS02310 (WP_011815448.1, 340 aa), YE_RS09785 (WP_011816250.1, 367 aa)
  (1) uracil + FMNH2 + NADH + O2 = (Z)-3-ureidoacrylate + FMN + NAD(+) + H2O + H(+). (2) thymine + FMNH2 + NADH + O2 = (Z)-2-methylureidoacrylate + FMN + NAD(+) + H2O + H(+)
- PncA, Ureidoacrylate amidohydrolase (COG1335; EC 3.5.1.110): YE_RS09780 (WP_005169990.1, 262 aa), YE_RS11330 (WP_011816427.1, 217 aa), YE_RS12015 (WP_042661447.1, 191 aa), YE_RS18015 (WP_011817166.1, 175 aa), YE_RS20680 (WP_042661559.1, 342 aa)
  (1) (Z)-3-ureidoacrylate + H2O + H(+) = (Z)-3-aminoacrylate + NH4(+) + CO2. (2) (Z)-2-methylureidoacrylate + H2O + H(+) = (Z)-2-methylaminoacrylate + NH4(+) + CO2
- RidA, Enamine deaminase RidA (COG0251; EC 3.5.99.10): YE_RS09775 (WP_042661413.1, 128 aa), YE_RS11915 (WP_005169202.1, 114 aa), YE_RS16070 (WP_011816928.1, 130 aa), YE_RS18895 (WP_005162498.1, 128 aa)
  (1) 2-iminobutanoate + H2O = 2-oxobutanoate + NH4(+). (2) 2-iminopropanoate + H2O = pyruvate + NH4(+)
- NfnB, Malonic semialdehyde reductase (COG0778; EC 1.1.1.298): YE_RS09765 (WP_011816247.1, 196 aa), YE_RS11315 (WP_005166137.1, 183 aa)
  3-hydroxypropanoate + NADP(+) = 3-oxopropanoate + NADPH + H(+)
- YdfG, 3-hydroxy acid dehydrogenase (COG4221; 1.1.1.298;EC 1.1.1.381): YE_RS10190 (WP_005165755.1, 249 aa)
  3-hydroxypropanoate + NADP(+) = 3-oxopropanoate + NADPH + H(+); L-allo-threonine + NADP(+) = aminoacetone + CO2 + NADPH
- RutF, NADH-flavin reductase (COG1853; EC 1.5.1.42): YE_RS09760 (WP_011816246.1, 182 aa), YE_RS14250 (WP_011816764.1, 213 aa)
  FMNH2 + NAD(+) = FMN + NADH + 2 H(+)
- UraA, Xanthine/uracil permease (COG2233): YE_RS00220 (WP_011815268.1, 461 aa), YE_RS05700 (WP_011815817.1, 429 aa), YE_RS09755 (WP_005169999.1, 445 aa)

Pathway or system: Pyrimidine degradation.
